Mureine biosynthesis in Kineobactrum salinum M2

Genome GCF_010669285.1 (Gammaproteobacteria); 9 of 11 orthologous groups present.

- MurA, UDP-N-acetylglucosamine enolpyruvyl transferase (COG0766; EC 2.5.1.7): G3T16_RS15520 (WP_163496028.1, 420 aa)
- MurB, UDP-N-acetylmuramate dehydrogenase (COG0812; 1.3.1.98): G3T16_RS20185 (WP_197911774.1, 341 aa)
- MurC, UDP-N-acetylmuramate-alanine ligase (COG0773; EC 6.3.2.8): G3T16_RS05110 (WP_232059274.1, 459 aa), G3T16_RS15665 (WP_163496046.1, 478 aa)
- MurD, UDP-N-acetylmuramoylalanine-D-glutamate ligase (COG0771; EC 6.3.2.9): G3T16_RS15650 (WP_197911704.1, 451 aa)
- MurE, UDP-N-acetylmuramyl tripeptide synthase (COG0769; EC 6.3.2.13): G3T16_RS15635 (WP_197911703.1, 497 aa)
- MurF, UDP-N-acetylmuramyl pentapeptide synthase (COG0770; EC 6.3.2.10): G3T16_RS04170 (WP_163493954.1, 624 aa), G3T16_RS15640 (WP_163496042.1, 454 aa)
- Rfe, UDP-N-acetylmuramyl pentapeptide phosphotransferase/UDP-N-acetylglucosamine-1-phosphate transferase (COG0472; EC 2.7.8.13): G3T16_RS03890 (WP_163493914.1, 329 aa), G3T16_RS11595 (WP_163495403.1, 376 aa), G3T16_RS15645 (WP_163496043.1, 360 aa)
- MurG, UDP-N-acetylglucosamine:LPS N-acetylglucosamine transferase (COG0707; EC 2.4.1.227): G3T16_RS15660 (WP_163496045.1, 366 aa)
- Alr, Alanine racemase (COG0787; EC 5.1.1.1): G3T16_RS16400 (WP_163496174.1, 361 aa)
Not found in this genome: MurI (COG0796), DdlA (COG1181)
